Organism: Citrullus lanatus subsp. vulgaris cv. Charleston Gray
Source: WatermelonCyc enzyme list, placed on PMN pathways by enzyme name (computationally predicted pathway/genome database)

Steps:
1. L-aspartate + 2-oxoglutarate <=> oxaloacetate + L-glutamate (EC 2.6.1.1)
   enzyme: aspartate transaminase, encoded by CLCG11G014070, CLCG07G002680, CLCG07G009440, CLCG04G006510, CLCG08G013590, CLCG05G007530
2. oxaloacetate + NADH + H+ <=> (S)-malate + NAD+ (EC 1.1.1.37)
   enzyme: malate dehydrogenase, encoded by CLCG06G007000, CLCG03G016190, CLCG07G009970, CLCG07G013300, CLCG02G005430, CLCG02G006110, CLCG00G003320, CLCG01G018000, CLCG08G012120, CLCG05G000310, CLCG09G000150, CLCG05G002840, CLCG05G021390

Genes (19): CLCG11G014070, CLCG07G002680, CLCG07G009440, CLCG04G006510, CLCG08G013590, CLCG05G007530, CLCG06G007000, CLCG03G016190, CLCG07G009970, CLCG07G013300, CLCG02G005430, CLCG02G006110, CLCG00G003320, CLCG01G018000, CLCG08G012120, CLCG05G000310, CLCG09G000150, CLCG05G002840, CLCG05G021390

Pathway name: L-aspartate degradation II

Identifier: MALATE-ASPARTATE-SHUTTLE-PWY
Pathway class: Generation of Precursor Metabolites and Energy
Evidence in the reference record: computational

Summary (from the reference record of this pathway):
In this eukaryotic route of aspartate degradation, aspartate is converted to malate as part of the reversible malate-aspartate shuttle. This pathway spans the mitochondrial and cytoplasmic spaces, transferring reducing equivalents across the mitochondrial membrane. It is one of several shuttle mechanisms used to transfer electrons from cytosolic NADH produced by glycolysis into the mitochondrion, because NADH itself cannot cross the inner mitochondrial membrane. Inside the mitochondrion, NADH can be oxidized by the electron transport chain to produce ATP.

In the cytosolic reactions of this shuttle shown here, oxaloacetate produced by transamination of aspartate is reduced to malate by electrons from NADH. Malate is transported into the mitochondrial matrix via the malate-α-ketoglutarate carrier. There, malate is oxidized by NAD+ back to oxaloacetate, forming NADH. Mitochondrial oxaloacetate (which also does not readily cross the inner mitochondrial membrane) is transaminated to aspartate, which can be transported back to the cytosol via the glutamate-aspartate carrier. In the cytosol, oxaloacetate is regenerated by transamination of aspartate. Because this shuttle is reversible, electrons from NADH are brought into the mitochondrion when the NADH/NAD+ ratio is higher in the cytosol than in the mitochondrial matrix. The malate-aspartate shuttle yields approximately 3 molecules of ATP per molecule of cytosolic NADH [Voet04].

In mammals, this shuttle is found in liver, heart and kidney. The malate-aspartate shuttle may be present in fungi [PMID 14622413]. In plants, however, a malate/oxaloacetate shuttle has been described [PMID 14671011].

In another route of aspartate degradation in eukaryotes and prokaryotes, aspartate is converted to the corresponding keto acid, oxaloacetate (a TCA cycle I (prokaryotic) intermediate), by the transamination reaction shown here (see pathway L-aspartate degradation I). This reversible reaction also biosynthesizes aspartate (see pathway L-aspartate biosynthesis). In addition, aspartate is a precursor for many other compounds including lysine, threonine, methionine and NAD+ (see aspartate superpathway and pathway L-aspartate biosynthesis). In mammals and most land vertebrates, aspartate can also be degraded by entering the urea cycle at the point of citrulline, and is ultimately converted to fumarate (see pathway urea cycle). In prokaryotes, aspartate can be degraded to fumarate by aspartate ammonia-lyase (see pathway L-glutamate degradation II).
